A pathway in Equus caballus.

Interactions (the order is not curated; it follows the arrows of the diagram):
1. Glutamate -> (ADCY1, ADCY8)
2. Glutamate -> AMPA receptor (GRIA1:GRIA2:GRIA3:GRIA4 complex)
3. Glutamate -> NMDA receptor (GRIN1:GRIN2A complex)
4. Glutamate -> mGluR (GRM1:GRM5 complex)
5. (ADCY1, ADCY8) -> cAMP
6. cAMP -> PRKACG:PRKACA:PRKACB complex
7. PRKACG:PRKACA:PRKACB complex -> (RAP1B, RAP1A)
8. PRKACG:PRKACA:PRKACB complex -> AMPA receptor (GRIA1:GRIA2:GRIA3:GRIA4 complex)
9. PRKACG:PRKACA:PRKACB complex -> PPP1R1A
10. (RAP1B, RAP1A) -> (RAF1, ARAF)
11. (RAF1, ARAF) -> (MAP2K1, MAP2K2)
12. (MAP2K1, MAP2K2) -> (MAPK3, MAPK1)
13. (MAPK3, MAPK1) -> CREB1 [nucleus]
14. CREB1 [nucleus] drives transcription or translation of CAMK2A [nucleus]
15. CREB1 [nucleus] drives transcription or translation of (GRIN1, GRIN2A)
16. CREB1 [nucleus] -> [Gonadotropins gene expression & secretion] (dashed line)
17. CAMK2A [nucleus] -> CAMK2A
18. CAMK2A -> AMPA receptor (GRIA1:GRIA2:GRIA3:GRIA4 complex)
19. CAMK2A -> Actin (ACTB:ACTG1:ACTG2 complex)
20. CAMK2A -> (MAPK3, MAPK1)
21. CAMK2A -> CAMK4 [nucleus]
22. CAMK2A -> mGluR (GRM1:GRM5 complex)
23. CAMK2A -> [Gonadotropins gene expression & secretion] (dashed line)
24. AMPA receptor (GRIA1:GRIA2:GRIA3:GRIA4 complex) -> [Strong depolarization]
25. [Strong depolarization] -> NMDA receptor (GRIN1:GRIN2A complex)
26. NMDA receptor (GRIN1:GRIN2A complex) -> Ca²⁺
27. Ca²⁺ -> CaM (CALM1)
28. CaM (CALM1) -> CAMK2A
29. Actin (ACTB:ACTG1:ACTG2 complex) -> [Regulation of actin cytoskeleton] (dashed line)
30. CAMK4 [nucleus] -> CREB1 [nucleus]
31. mGluR (GRM1:GRM5 complex) -> PRKCA:PRKCB:PRKCG complex
32. PRKCA:PRKCB:PRKCG complex -| PPP1CA:PPP1CB (WDR43):PPP1CC complex
33. PRKCA:PRKCB:PRKCG complex -> NMDA receptor (GRIN1:GRIN2A complex)
34. PRKCA:PRKCB:PRKCG complex -| Connexin 32
35. PPP1CA:PPP1CB (WDR43):PPP1CC complex -| CAMK2A
36. Connexin 32 -> [Regulation of gap junction] (dashed line)
37. (GRIN1, GRIN2A) -> NMDA receptor (GRIN1:GRIN2A complex)
38. PPP1R1A -| PPP1CA:PPP1CB (WDR43):PPP1CC complex
39. MAPK3 -> [Regulation of actin cytoskeleton] (dashed line)
40. MAPK3 -| Connexin 32
41. [GnRH signaling] -> CAMK2A (dashed line)
42. [GnRH signaling] -> CREB1 [nucleus] (dashed line)
43. Dopamine -> DRD4
44. Dopamine -> DRD1
45. Dopamine -> DRD2
46. DRD4 -> PRKCA:PRKCB:PRKCG complex
47. DRD1 -> GNAS
48. GNAS -> ADCY1
49. ADCY1 -> PRKACG:PRKACA:PRKACB complex
50. PRKACG:PRKACA:PRKACB complex -| Connexin 32
51. DRD2 -> GNAI1
52. GNAI1 -> ADCY1

Genes and proteins (39): ADCY1, CREB1, GRIN1, PRKCA, MAPK3, CALM1, GRM1, DRD4, ACTB, MAP2K1, CAMK2A, CAMK4, DRD1, GNAS, GRIA1, PPP1R1A, DRD2, MAP2K2, GNAI1, MAPK1, ACTG1, ACTG2, ADCY8, GRIA2, GRIA3, GRIA4, GRIN2A, GRM5, PRKCB, PRKCG, PRKACA, PRKACB, PPP1CA, WDR43, PPP1CC, RAF1, ARAF, RAP1B, RAP1A

Metabolites: cAMP, Dopamine, Glutamate, Ca²⁺

This is the pathway: Common pathways underlying drug addiction
Organism: Equus caballus. WikiPathways WP2636.
This pathway was inferred from Homo sapiens pathway WP2636.gpml (WP2636_r140125) with a 93.0% conversion rate.
Classified as: alcohol dependence; morphine addiction pathway; disease pathway; cocaine addiction pathway; nicotine addiction pathway; drug pathway; amphetamine addiction pathway

The pathway was modeled after Figure 2 in Li, et al. 2008 and is based on the common pathways identified in their study as well as protein interaction data. Specifically, glutamate and dopamine neuroactive ligand-receptor interactions trigger long-term potentiation, MAPK and GnRH signaling and gap junction regulation (green outlined pathway nodes). Related functional modules such as depolarization, gene expression and cytoskeleton regulation are also indicated (non-outlined pathway nodes). Among the several positive feedback loops identified in this pathway, the authors highlighted fast and slow ones in red and blue, respectively.

Proteins on this pathway have targeted assays available via the CPTAC Assay Portal.

Linked pathways: Gonadotropins gene expression & secretion; Strong depolarization; Regulation of gap junction; MAPK signaling; Regulation of actin cytoskeleton; Neuroactive ligand-receptor interaction; GnRH signaling; Long term potentiation
Diagram labels: Nucleus
References:
- Li CY et al. (2008) Genes and (common) pathways underlying drug addiction. PLoS Comput Biol. PMID 18179280